# Predicted complex ADAM23-IGFL3
Organism: Homo sapiens
Complex Portal accession: CPX-20161

Components:
- ADAM23 (Disintegrin and metalloproteinase domain-containing protein 23, UniProt O75077)
- IGFL3 (Insulin growth factor-like family member 3, UniProt Q6UXB1)

hu.MAP: huMAP3_01120.1
Evidence: machine learning method evidence used in automatic assertion (ECO:0008004)